One subsystem of EMBL GEMs Streptomyces griseofuscus NRRL B 5429, a genome-scale metabolic model of Streptomyces griseofuscus NRRL B 5429: 5 reactions and 3 genes.
The model file names no subsystems; reactions are grouped by the subsystem or pathway that their identifiers have in BiGG, VMH, KEGG or MetaCyc, so a group may be only a fragment of its pathway.

1. Protocatechuate 3 4 dioxygenase, EC 1.13.11.3
   O2 + 3,4-Dihydroxybenzoate -> 2 H+ + Cis,cis-Butadiene-1,2,4-tricarboxylate  (cytosol)

2. MUCCY kt, EC 5.5.1.2
   H+ + Cis,cis-Butadiene-1,2,4-tricarboxylate -> 4-Carboxymuconolactone  (cytosol)
   Genes: HEP81_RS33255 [WP_051850502_1]

3. 4CMLCL kt, EC 4.1.1.44
   H+ + 4-Carboxymuconolactone -> CO2 + 5-Oxo-4,5-dihydrofuran-2-acetate  (cytosol)

4. 3-oxoadipate enol-lactone hydrolase, EC 3.1.1.24
   H2O + 5-Oxo-4,5-dihydrofuran-2-acetate -> H+ + 3-Oxoadipate  (cytosol)
   Genes: HEP81_RS18785 [WP_037650192_1] or pcaDC [WP_037661987_1]

5. 3-oxoadipate CoA-transferase, EC 2.8.3.6
   Succinyl-CoA + 3-Oxoadipate -> 3-Oxoadipyl-CoA + Succinate  (cytosol)

Subsystem: Aromatic Compounds Degradation, B Ketoadipate pathway